Organism: Saccharum spontaneum
Source: MapMan bin assignment (PLAZA 5.0)

Genes assigned to this bin (3):
- Sspon.02G0011130-2B
- Sspon.02G0011130-4D
- Sspon.02G0011130-3C

MapMan bin: Cell wall organisation > hemicellulose > heteromannan > biosynthesis > mannan biosynthesis accessory protein
Identifier: 21.2.3.1.2
Parent bin: Cell wall organisation > hemicellulose > heteromannan > biosynthesis
